Mannan Metabolism in Paenibacillus popilliae ATCC 14706
Subsystem of EMBL GEMs Paenibacillus popilliae ATCC 14706, a genome-scale metabolic model of Paenibacillus popilliae ATCC 14706. It holds 3 reactions and 1 gene.
The model file names no subsystems; reactions are grouped by the subsystem or pathway that their identifiers have in BiGG, VMH, KEGG or MetaCyc, so a group may be only a fragment of its pathway.

1. Mannase (MANA3)
   H2O + Mannotetraose -> D-Mannose + Mannotriose (beta-1,4)  (cytosol)
   Genes: WP_006285558.1

2. Mannase (MANA2)
   H2O + Mannotriose (beta-1,4) -> D-Mannose + Mannobiose (beta-1,4)  (cytosol)
   Genes: WP_006285558.1

3. Mannase (MANA1)
   H2O + Mannobiose (beta-1,4) -> 2 D-Mannose  (cytosol)
   Genes: WP_006285558.1